Hexose metabolism in Centipeda artemidis F0399

Class: Carbohydrate metabolism. Proteins placed by automatic annotation (unreviewed entries).

Member: aldose 1-epimerase (EC 5.1.3.3). Genes: HMPREF9555_00757 (E7N1A4)
  alpha-D-glucose = beta-D-glucose [RHEA:10264]
